Organism: Propithecus coquereli. Proteins placed by automatic annotation (unreviewed entries).

Member: 1-acylglycerophosphocholine O-acyltransferase (EC 2.3.1.23); 1-acylglycerol-3-phosphate O-acyltransferase (EC 2.3.1.51); 1-alkylglycerophosphocholine O-acetyltransferase (EC 2.3.1.67); plasmalogen synthase (EC 2.3.1.25). Genes: ENSPCOG00000019670.1 (A0A2K6FPE3)
  a 1-acyl-sn-glycero-3-phosphocholine + an acyl-CoA = a 1,2-diacyl-sn-glycero-3-phosphocholine + CoA [RHEA:12937]
  1-hexadecanoyl-sn-glycero-3-phosphocholine + (9Z)-octadecenoyl-CoA = 1-hexadecanoyl-2-(9Z-octadecenoyl)-sn-glycero-3-phosphocholine + CoA [RHEA:35991]
  a 1-acyl-sn-glycero-3-phosphate + an acyl-CoA = a 1,2-diacyl-sn-glycero-3-phosphate + CoA [RHEA:19709]
  a 1-O-alkyl-sn-glycero-3-phosphocholine + acetyl-CoA = a 1-O-alkyl-2-acetyl-sn-glycero-3-phosphocholine + CoA [RHEA:18461]
  1-O-hexadecyl-sn-glycero-3-phosphocholine + acetyl-CoA = 1-O-hexadecyl-2-acetyl-sn-glycero-3-phosphocholine + CoA [RHEA:37719]
  1-hexadecanoyl-sn-glycero-3-phosphocholine + acetyl-CoA = 1-hexadecanoyl-2-acetyl-sn-glycero-3-phosphocholine + CoA [RHEA:37703]
  a 1-O-(1Z-alkenyl)-sn-glycero-3-phosphocholine + an acyl-CoA = a 1-O-(1Z-alkenyl)-2-acyl-sn-glycero-3-phosphocholine + CoA [RHEA:10344]
  1-hexadecanoyl-sn-glycero-3-phosphate + (9Z)-octadecenoyl-CoA = 1-hexadecanoyl-2-(9Z-octadecenoyl)-sn-glycero-3-phosphate + CoA [RHEA:33187]
  1-(9Z-octadecenoyl)-sn-glycero-3-phosphate + (9Z)-octadecenoyl-CoA = 1,2-di-(9Z-octadecenoyl)-sn-glycero-3-phosphate + CoA [RHEA:37131]
  1-(9Z-octadecenoyl)-sn-glycero-3-phosphate + (9Z,12Z)-octadecadienoyl-CoA = 1-(9Z)-octadecenoyl-2-(9Z,12Z)-octadecadienoyl-sn-glycero-3-phosphate + CoA [RHEA:37159]
  1-heptadecanoyl-sn-glycero-3-phosphate + (9Z)-octadecenoyl-CoA = 1-heptadecanoyl-2-(9Z)-octadecenoyl-sn-glycero-3-phosphate + CoA [RHEA:37151]
  1-octadecanoyl-sn-glycero-3-phosphocholine + acetyl-CoA = 1-octadecanoyl-2-acetyl-sn-glycero-3-phosphocholine + CoA [RHEA:37707]
  nonadecanoyl-CoA + 1-(9Z-octadecenoyl)-sn-glycero-3-phosphate = 1-(9Z)-octadecenoyl-2-nonadecanoyl-sn-glycero-3-phosphate + CoA [RHEA:37595]
  1-O-octadecyl-sn-glycero-3-phosphocholine + acetyl-CoA = 1-O-octadecyl-2-acetyl-sn-glycero-3-phosphocholine + CoA [RHEA:37699]
  pentadecanoyl-CoA + 1-(9Z-octadecenoyl)-sn-glycero-3-phosphate = 1-(9Z)-octadecenoyl-2-pentadecanoyl-sn-glycero-3-phosphate + CoA [RHEA:37175]
  1-(9Z-octadecenoyl)-sn-glycero-3-phosphate + tetradecanoyl-CoA = 1-(9Z)-octadecenoyl-2-tetradecanoyl-sn-glycero-3-phosphate + CoA [RHEA:37171]
  1-octadecanoyl-sn-glycero-3-phosphate + (9Z)-octadecenoyl-CoA = 1-octadecanoyl-2-(9Z-octadecenoyl)-sn-glycero-3-phosphate + CoA [RHEA:37163]
  1-O-octadecyl-sn-glycero-3-phosphocholine + (5Z,8Z,11Z,14Z)-eicosatetraenoyl-CoA = 1-O-octadecyl-2-(5Z,8Z,11Z,14Z)-eicosatetraenoyl-sn-glycero-3-phosphocholine + CoA [RHEA:37747]
  a 1-O-(1Z-alkenyl)-sn-glycero-3-phosphocholine + acetyl-CoA = 1-O-(1Z)-alkenyl-2-acetyl-sn-glycero-3-phosphocholine + CoA [RHEA:37711]
  1-(9Z-octadecenoyl)-sn-glycero-3-phosphate + hexadecanoyl-CoA = 1-(9Z)-octadecenoyl-2-hexadecanoyl-sn-glycero-3-phosphate + CoA [RHEA:37143]
  heptadecanoyl-CoA + 1-(9Z-octadecenoyl)-sn-glycero-3-phosphate = 1-(9Z)-octadecenoyl-2-heptadecanoyl-sn-glycero-3-phosphate + CoA [RHEA:37155]
Member: phosphatidate phosphatase (EC 3.1.3.4); diacylglycerol diphosphate phosphatase (EC 3.6.1.75). Genes: ENSPCOG00000027973.1 (A0A2K6GWE6)
  a 1,2-diacyl-sn-glycero-3-phosphate + H2O = a 1,2-diacyl-sn-glycerol + phosphate [RHEA:27429]
  a 1,2-diacyl-sn-glycerol 3-diphosphate + H2O = a 1,2-diacyl-sn-glycero-3-phosphate + phosphate + H(+) [RHEA:27449]
  1-(9Z-octadecenoyl)-sn-glycero-3-phosphate + H2O = 1-(9Z-octadecenoyl)-sn-glycerol + phosphate [RHEA:39835]
  1,2-dioctanoyl-sn-glycero-3-phosphate + H2O = 1,2-dioctanoyl-sn-glycerol + phosphate [RHEA:42860]
  1,2-dioctanoyl-sn-glycero-3-diphosphate + H2O = 1,2-dioctanoyl-sn-glycero-3-phosphate + phosphate + H(+) [RHEA:42856]
Member: phosphatidate phosphatase (EC 3.1.3.4); diacylglycerol diphosphate phosphatase (EC 3.6.1.75). Genes: ENSPCOG00000025706.1 (A0A2K6GK51)
  a 1,2-diacyl-sn-glycero-3-phosphate + H2O = a 1,2-diacyl-sn-glycerol + phosphate [RHEA:27429]
  1-(9Z-octadecenoyl)-sn-glycero-3-phosphate + H2O = 1-(9Z-octadecenoyl)-sn-glycerol + phosphate [RHEA:39835]
  a 1,2-diacyl-sn-glycerol 3-diphosphate + H2O = a 1,2-diacyl-sn-glycero-3-phosphate + phosphate + H(+) [RHEA:27449]
  1,2-dioctanoyl-sn-glycero-3-diphosphate + H2O = 1,2-dioctanoyl-sn-glycero-3-phosphate + phosphate + H(+) [RHEA:42856]
  1,2-dioctanoyl-sn-glycero-3-phosphate + H2O = 1,2-dioctanoyl-sn-glycerol + phosphate [RHEA:42860]
Member: phosphatidate phosphatase (EC 3.1.3.4); diacylglycerol diphosphate phosphatase (EC 3.6.1.75); 2-lysophosphatidate phosphatase (EC 3.1.3.106). Genes: ENSPCOG00000015324.1 (A0A2K6F2A0)
  a 1,2-diacyl-sn-glycero-3-phosphate + H2O = a 1,2-diacyl-sn-glycerol + phosphate [RHEA:27429]
  1,2-dihexadecanoyl-sn-glycero-3-phosphate + H2O = 1,2-dihexadecanoyl-sn-glycerol + phosphate [RHEA:43236]
  an N-acylsphing-4-enine 1-phosphate + H2O = an N-acylsphing-4-enine + phosphate [RHEA:33743]
  (9Z)-octadecenoyl-sn-glycero-3-phosphate + H2O = (9Z-octadecenoyl)-glycerol + phosphate [RHEA:50884]
  a monoacyl-sn-glycero-3-phosphate + H2O = a monoacylglycerol + phosphate [RHEA:46736]
  N-(octanoyl)-sphing-4-enine-1-phosphate + H2O = N-octanoylsphing-4-enine + phosphate [RHEA:62040]
  sphing-4-enine 1-phosphate + H2O = sphing-4-enine + phosphate [RHEA:27518]
  N-(9Z-octadecenoyl)-ethanolamine phosphate + H2O = N-(9Z-octadecenoyl) ethanolamine + phosphate [RHEA:62160]
  1,2-di-(9Z-octadecenoyl)-sn-glycero-3-phosphate + H2O = 1,2-di-(9Z-octadecenoyl)-sn-glycerol + phosphate [RHEA:43244]
  a 1,2-diacyl-sn-glycerol 3-diphosphate + H2O = a 1,2-diacyl-sn-glycero-3-phosphate + phosphate + H(+) [RHEA:27449]
  1-(9Z-octadecenoyl)-sn-glycero-3-phosphate + H2O = 1-(9Z-octadecenoyl)-sn-glycerol + phosphate [RHEA:39835]
  1-hexadecanoyl-2-(9Z-octadecenoyl)-sn-glycero-3-phosphate + H2O = 1-hexadecanoyl-2-(9Z-octadecenoyl)-sn-glycerol + phosphate [RHEA:41255]
  a 1-acyl-sn-glycero-3-phosphate + H2O = a 1-acyl-sn-glycerol + phosphate [RHEA:33155]
Member: phosphatidate phosphatase (EC 3.1.3.4); diacylglycerol diphosphate phosphatase (EC 3.6.1.75); 2-lysophosphatidate phosphatase (EC 3.1.3.106). Genes: ENSPCOG00000015324.1 (A0A2K6F2B9)
  a 1,2-diacyl-sn-glycero-3-phosphate + H2O = a 1,2-diacyl-sn-glycerol + phosphate [RHEA:27429]
  a monoacyl-sn-glycero-3-phosphate + H2O = a monoacylglycerol + phosphate [RHEA:46736]
  N-(9Z-octadecenoyl)-ethanolamine phosphate + H2O = N-(9Z-octadecenoyl) ethanolamine + phosphate [RHEA:62160]
  1,2-di-(9Z-octadecenoyl)-sn-glycero-3-phosphate + H2O = 1,2-di-(9Z-octadecenoyl)-sn-glycerol + phosphate [RHEA:43244]
  an N-acylsphing-4-enine 1-phosphate + H2O = an N-acylsphing-4-enine + phosphate [RHEA:33743]
  1,2-dihexadecanoyl-sn-glycero-3-phosphate + H2O = 1,2-dihexadecanoyl-sn-glycerol + phosphate [RHEA:43236]
  sphing-4-enine 1-phosphate + H2O = sphing-4-enine + phosphate [RHEA:27518]
  N-(octanoyl)-sphing-4-enine-1-phosphate + H2O = N-octanoylsphing-4-enine + phosphate [RHEA:62040]
  (9Z)-octadecenoyl-sn-glycero-3-phosphate + H2O = (9Z-octadecenoyl)-glycerol + phosphate [RHEA:50884]
  1-(9Z-octadecenoyl)-sn-glycero-3-phosphate + H2O = 1-(9Z-octadecenoyl)-sn-glycerol + phosphate [RHEA:39835]
  a 1,2-diacyl-sn-glycerol 3-diphosphate + H2O = a 1,2-diacyl-sn-glycero-3-phosphate + phosphate + H(+) [RHEA:27449]
  1-hexadecanoyl-2-(9Z-octadecenoyl)-sn-glycero-3-phosphate + H2O = 1-hexadecanoyl-2-(9Z-octadecenoyl)-sn-glycerol + phosphate [RHEA:41255]
  a 1-acyl-sn-glycero-3-phosphate + H2O = a 1-acyl-sn-glycerol + phosphate [RHEA:33155]
Other members. Genes: ENSPCOG00000014617.1 (A0A2K6EYP1), ENSPCOG00000027973.1 (A0A2K6GW95)

Pathway: phospholipid metabolism (lipid metabolism) in Propithecus coquereli.
